A KEGG organism pathway
Organism: Dickeya fangzhongdai DSM 101947 (Prokaryotes > Bacteria > Enterobacteria > Dickeya)
Derived from the reference map by orthology, which does not show that the pathway is active here.

## Genes
- CVE23_14090: flagellin FliC [K02406]

Name of this pathway: Shigellosis - Dickeya fangzhongdai DSM 101947
KEGG pathway dfn05131
Class: Human Diseases > Infectious disease: bacterial

Shigellosis, or bacillary dysentery, is an intestinal infection caused by Shigella, a genus of enterobacteria. Shigella are potential food-borne pathogens that are capable of colonizing the intestinal epithelium by exploiting epithelial-cell functions and circumventing the host innate immune response. During basolateral entry into the host-cell cytoplasm, Shigella deliver a subset of effectors into the host cells through the type III secretion system. The effectors induce membrane ruffling through the stimulation of the Rac1-WAVE-Arp2/3 pathway, enabling bacterial entry into the epithelial cells. During multiplication within the cells, Shigella secrete another subset of effectors. VirG induces actin polymerization at one pole of the bacteria, allowing the bacteria to spread intracellularly and to infect adjacent cells. OspF, OspG and IpaH(9.8) downregulate the production of proinflammatory cytokines such as IL-8, helping bacteria circumvent the innate immune response.
